8030 (GEMsforTrophicLevels): Beta oxidation of odd-chain fatty acids (mitochondrial)
Organism: Salmo salar
38 reactions and 18 genes.

1. Medium-Chain Acyl Coenzyme A Dehydrogenase (HMR_3170), EC 1.3.8.7, 1.3.8.8, 1.3.8.9, 1.3.99.-
   FAD + heneicosanoyl-CoA → (2E)-heneicosenoyl-CoA + FADH2  (mitochondria)
   Genes: acadm or acad9 or ENSSSAG00000041671 or acadl or LOC106602820 or ENSSSAG00000079609

2. Enoyl Coenzyme A Hydratase (HMR_3171), EC 4.2.1.17
   (2E)-heneicosenoyl-CoA + H2O → 3-hydroxyheneicosanoyl-CoA  (mitochondria)
   Genes: (LOC106611334 or LOC106603767) and (ENSSSAG00000052819 or ehhadh) and echs1

3. 3-Hydroxyacyl Coenzyme A Dehydrogenase (HMR_3172), EC 1.1.1.35, 1.1.1.211
   3-hydroxyheneicosanoyl-CoA + NAD+ → 3-oxoheneicosanoyl-CoA + H+ + NADH  (mitochondria)
   Genes: (LOC106611334 or LOC106603767) and hsd17b10 and LOC123744197

4. Acetyl Coenzyme A C-Acyltransferase (HMR_3173), EC 2.3.1.16, 1.1.1.211
   3-oxoheneicosanoyl-CoA + CoA → acetyl-CoA + nonadecanoyl-CoA  (mitochondria)
   Genes: (LOC106611334 or LOC106603767) and (acaa2 or LOC106585052) and hadhb

5. Medium-Chain Acyl Coenzyme A Dehydrogenase (HMR_3174), EC 1.3.8.7, 1.3.8.8, 1.3.8.9, 1.3.99.-
   FAD + nonadecanoyl-CoA → (2E)-nonadecenoyl-CoA + FADH2  (mitochondria)
   Genes: acadm or acad9 or ENSSSAG00000041671 or acadl or LOC106602820 or ENSSSAG00000079609

6. Enoyl Coenzyme A Hydratase (HMR_3175), EC 4.2.1.17
   (2E)-nonadecenoyl-CoA + H2O → 3-hydroxynonadecanoyl-CoA  (mitochondria)
   Genes: (LOC106611334 or LOC106603767) and (ENSSSAG00000052819 or ehhadh) and echs1

7. 3-Hydroxyacyl Coenzyme A Dehydrogenase (HMR_3176), EC 1.1.1.35, 1.1.1.211
   3-hydroxynonadecanoyl-CoA + NAD+ → 3-oxononadecanoyl-CoA + H+ + NADH  (mitochondria)
   Genes: (LOC106611334 or LOC106603767) and hsd17b10 and LOC123744197

8. Acetyl Coenzyme A C-Acyltransferase (HMR_3177), EC 2.3.1.16, 1.1.1.211
   3-oxononadecanoyl-CoA + CoA → acetyl-CoA + heptadecanoyl-CoA  (mitochondria)
   Genes: (LOC106611334 or LOC106603767) and (acaa2 or LOC106585052) and hadhb

9. Medium-Chain Acyl Coenzyme A Dehydrogenase (HMR_3178), EC 1.3.8.7, 1.3.8.8, 1.3.8.9, 1.3.99.-
   FAD + heptadecanoyl-CoA → (2E)-heptadecenoyl-CoA + FADH2  (mitochondria)
   Genes: acadm or acad9 or ENSSSAG00000041671 or acadl or LOC106602820 or ENSSSAG00000079609

10. Enoyl Coenzyme A Hydratase (HMR_3179), EC 4.2.1.17
   (2E)-heptadecenoyl-CoA + H2O → 3-hydroxyheptadecanoyl-CoA  (mitochondria)
   Genes: (LOC106611334 or LOC106603767) and (ENSSSAG00000052819 or ehhadh) and echs1

11. 3-Hydroxyacyl Coenzyme A Dehydrogenase (HMR_3180), EC 1.1.1.35, 1.1.1.211
   3-hydroxyheptadecanoyl-CoA + NAD+ → 3-oxoheptadecanoyl-CoA + H+ + NADH  (mitochondria)
   Genes: (LOC106611334 or LOC106603767) and hsd17b10 and LOC123744197

12. Acetyl Coenzyme A C-Acyltransferase (HMR_3181), EC 2.3.1.16, 1.1.1.211
   3-oxoheptadecanoyl-CoA + CoA → acetyl-CoA + pentadecanoyl-CoA  (mitochondria)
   Genes: (LOC106611334 or LOC106603767) and (acaa2 or LOC106585052) and hadhb

13. Medium-Chain Acyl Coenzyme A Dehydrogenase (HMR_3182), EC 1.3.8.7, 1.3.8.8, 1.3.8.9, 1.3.99.-
   FAD + pentadecanoyl-CoA → (2E)-pentadecenoyl-CoA + FADH2  (mitochondria)
   Genes: acadm or acad9 or ENSSSAG00000041671 or acadl or LOC106602820 or ENSSSAG00000079609

14. Enoyl Coenzyme A Hydratase (HMR_3183), EC 4.2.1.17
   (2E)-pentadecenoyl-CoA + H2O → 3-hydroxypentadecanoyl-CoA  (mitochondria)
   Genes: (LOC106611334 or LOC106603767) and (ENSSSAG00000052819 or ehhadh) and echs1

15. 3-Hydroxyacyl Coenzyme A Dehydrogenase (HMR_3184), EC 1.1.1.35, 1.1.1.211
   3-hydroxypentadecanoyl-CoA + NAD+ → 3-oxopentadecanoyl-CoA + H+ + NADH  (mitochondria)
   Genes: (LOC106611334 or LOC106603767) and hsd17b10 and LOC123744197

16. Acetyl Coenzyme A C-Acyltransferase (HMR_3185), EC 2.3.1.16, 1.1.1.211
   3-oxopentadecanoyl-CoA + CoA → acetyl-CoA + tridecanoyl-CoA  (mitochondria)
   Genes: (LOC106611334 or LOC106603767) and (acaa2 or LOC106585052) and hadhb

17. Medium-Chain Acyl Coenzyme A Dehydrogenase (HMR_3186), EC 1.3.8.7, 1.3.8.8, 1.3.8.9, 1.3.99.-
   FAD + tridecanoyl-CoA → (2E)-tridecenoyl-CoA + FADH2  (mitochondria)
   Genes: acadm or acad9 or ENSSSAG00000041671 or acadl or LOC106602820 or ENSSSAG00000079609

18. Enoyl Coenzyme A Hydratase (HMR_3187), EC 4.2.1.17
   (2E)-tridecenoyl-CoA + H2O → 3-hydroxytridecanoyl-CoA  (mitochondria)
   Genes: (LOC106611334 or LOC106603767) and (ENSSSAG00000052819 or ehhadh) and echs1

19. 3-Hydroxyacyl Coenzyme A Dehydrogenase (HMR_3188), EC 1.1.1.35, 1.1.1.211
   3-hydroxytridecanoyl-CoA + NAD+ → 3-oxotridecanoyl-CoA + H+ + NADH  (mitochondria)
   Genes: (LOC106611334 or LOC106603767) and hsd17b10 and LOC123744197

20. Acetyl Coenzyme A C-Acyltransferase (HMR_3189), EC 2.3.1.16, 1.1.1.211
   3-oxotridecanoyl-CoA + CoA → acetyl-CoA + undecanoyl-CoA  (mitochondria)
   Genes: (LOC106611334 or LOC106603767) and (acaa2 or LOC106585052) and hadhb

21. Medium-Chain Acyl Coenzyme A Dehydrogenase (HMR_3190), EC 1.3.8.7, 1.3.99.-
   FAD + undecanoyl-CoA → (2E)-undecenoyl-CoA + FADH2  (mitochondria)
   Genes: acadm or acad9

22. Enoyl Coenzyme A Hydratase (HMR_3191), EC 4.2.1.17
   (2E)-undecenoyl-CoA + H2O → 3-hydroxyundecanoyl-CoA  (mitochondria)
   Genes: (LOC106611334 or LOC106603767) and (ENSSSAG00000052819 or ehhadh) and echs1

23. 3-Hydroxyacyl Coenzyme A Dehydrogenase (HMR_3192), EC 1.1.1.35, 1.1.1.211
   3-hydroxyundecanoyl-CoA + NAD+ → 3-oxoundecanoyl-CoA + H+ + NADH  (mitochondria)
   Genes: (LOC106611334 or LOC106603767) and hsd17b10 and LOC123744197

24. Acetyl Coenzyme A C-Acyltransferase (HMR_3193), EC 2.3.1.16, 1.1.1.211
   3-oxoundecanoyl-CoA + CoA → acetyl-CoA + nonanoyl-CoA  (mitochondria)
   Genes: (LOC106611334 or LOC106603767) and (acaa2 or LOC106585052) and hadhb

25. Medium-Chain Acyl Coenzyme A Dehydrogenase (HMR_3194), EC 1.3.8.7, 1.3.99.-
   FAD + nonanoyl-CoA → (2E)-nonenoyl-CoA + FADH2  (mitochondria)
   Genes: acadm or acad9

26. Enoyl Coenzyme A Hydratase (HMR_3195), EC 4.2.1.17
   (2E)-nonenoyl-CoA + H2O → 3-hydroxynonanoyl-CoA  (mitochondria)
   Genes: (LOC106611334 or LOC106603767) and (ENSSSAG00000052819 or ehhadh) and echs1

27. 3-Hydroxyacyl Coenzyme A Dehydrogenase (HMR_3196), EC 1.1.1.35, 1.1.1.211
   3-hydroxynonanoyl-CoA + NAD+ → 3-oxononanoyl-CoA + H+ + NADH  (mitochondria)
   Genes: (LOC106611334 or LOC106603767) and hsd17b10 and LOC123744197

28. Acetyl Coenzyme A C-Acyltransferase (HMR_3197), EC 2.3.1.16, 1.1.1.211
   3-oxononanoyl-CoA + CoA → acetyl-CoA + heptanoyl-CoA  (mitochondria)
   Genes: (LOC106611334 or LOC106603767) and (acaa2 or LOC106585052) and hadhb

29. Medium-Chain Acyl Coenzyme A Dehydrogenase (HMR_3198), EC 1.3.8.7, 1.3.99.-
   FAD + heptanoyl-CoA → (2E)-heptenoyl-CoA + FADH2  (mitochondria)
   Genes: acadm or acad9

30. Enoyl Coenzyme A Hydratase (HMR_3199), EC 4.2.1.17
   (2E)-heptenoyl-CoA + H2O → 3-hydroxyheptanoyl-CoA  (mitochondria)
   Genes: (LOC106611334 or LOC106603767) and (ENSSSAG00000052819 or ehhadh) and echs1

31. 3-Hydroxyacyl Coenzyme A Dehydrogenase (HMR_3200), EC 1.1.1.35, 1.1.1.211
   3-hydroxyheptanoyl-CoA + NAD+ → 3-oxoheptanoyl-CoA + H+ + NADH  (mitochondria)
   Genes: (LOC106611334 or LOC106603767) and hsd17b10 and LOC123744197

32. Acetyl Coenzyme A C-Acyltransferase (HMR_3201), EC 2.3.1.16, 1.1.1.211
   3-oxoheptanoyl-CoA + CoA → acetyl-CoA + pentanoyl-CoA  (mitochondria)
   Genes: (LOC106611334 or LOC106603767) and (acaa2 or LOC106585052) and hadhb

33. 2-Methyl-Branched-Chain-Enoyl Coenzyme A Reductase (HMR_3202), EC 1.3.8.5
   FAD + pentanoyl-CoA → (2E)-pentenoyl-CoA + FADH2  (mitochondria)
   Genes: LOC106577431 or LOC106575476

34. Enoyl Coenzyme A Hydratase (HMR_3203), EC 4.2.1.17
   (2E)-pentenoyl-CoA + H2O → 3-hydroxypentanoyl-CoA  (mitochondria)
   Genes: (LOC106611334 or LOC106603767) and (ENSSSAG00000052819 or ehhadh) and echs1

35. 3-Hydroxyacyl Coenzyme A Dehydrogenase (HMR_3204), EC 1.1.1.35, 1.1.1.211
   3-hydroxypentanoyl-CoA + NAD+ → 3-oxopentanoyl-CoA + H+ + NADH  (mitochondria)
   Genes: (LOC106611334 or LOC106603767) and hsd17b10 and LOC123744197

36. Acetyl Coenzyme A C-Acyltransferase (HMR_3205), EC 2.3.1.16, 1.1.1.211
   3-oxopentanoyl-CoA + CoA → acetyl-CoA + propanoyl-CoA  (mitochondria)
   Genes: (LOC106611334 or LOC106603767) and (acaa2 or LOC106585052) and hadhb

37. HMR 3396 (HMR_3396)
   (10Z)-heptadecenoyl-CoA + 7 CoA + 6 FAD + 7 H2O + 7 NAD+ → 7 acetyl-CoA + 6 FADH2 + 7 H+ + 7 NADH + propanoyl-CoA  (mitochondria)

38. HMR 3397 (HMR_3397)
   9-heptadecenoyl-CoA + 7 CoA + 6 FAD + 7 H2O + 7 NAD+ → 7 acetyl-CoA + 6 FADH2 + 7 H+ + 7 NADH + propanoyl-CoA  (mitochondria)

Genes: acadm, acad9, ENSSSAG00000041671, acadl, LOC106602820, ENSSSAG00000079609, LOC106611334, LOC106603767, ENSSSAG00000052819, ehhadh, echs1, hsd17b10, LOC123744197, acaa2, LOC106585052, hadhb, LOC106577431, LOC106575476